Nitrate reduction (denitrification) in Photobacterium proteolyticum

Class: Nitrogen metabolism. Proteins placed by automatic annotation (unreviewed entries).

Sub-pathway: dinitrogen from nitrate
Step 4 of 4: nitrous-oxide reductase (EC 1.7.2.4). Genes: nosZ (BIT28_22650, A0A1Q9GLK9)
  N2 + 2 Fe(III)-[cytochrome c] + H2O = nitrous oxide + 2 Fe(II)-[cytochrome c] + 2 H(+) [RHEA:43108]
